Lipopolysaccharide biosynthesis in Ruegeria halocynthiae

Class: Bacterial outer membrane biogenesis. Proteins placed by automatic annotation (unreviewed entries).

Member: 3-deoxy-8-phosphooctulonate synthase (EC 2.5.1.55). Genes: kdsA (SAMN05444358_1011505, A0A1H2VLH1)
  D-arabinose 5-phosphate + phosphoenolpyruvate + H2O = 3-deoxy-alpha-D-manno-2-octulosonate-8-phosphate + phosphate [RHEA:14053]
